Phenylacetate degradation in Xenorhabdus nematophila ATCC 19061

Class: Aromatic compound metabolism. Proteins placed by automatic annotation (unreviewed entries).

Member: phenylacetate--CoA ligase (EC 6.2.1.30). Genes: paaK (XNC1_4627, D3VFY3)
  2-phenylacetate + ATP + CoA = phenylacetyl-CoA + AMP + diphosphate [RHEA:20956]
